Valine, leucine, and isoleucine metabolism in Hafnia alvei ERR2221402
Subsystem of AGORA2 Hafnia alvei ERR2221402, a genome-scale metabolic model of Hafnia alvei ERR2221402, version 2.01. It holds 26 reactions and 24 genes.
Reactions are grouped by the subsystem they have in other AGORA2 strains.

reaction | equation | compartment | EC | gene rule | PMID
23DHMPO: (R)-2,3-Dihydroxy-3-methylpentanoate:NADP+ oxidoreductase | (R)-2,3-Dihydroxy-3-methylpentanoate + Nicotinamide adenine dinucleotide phosphate <=> (R)-3-Hydroxy-3-methyl-2-oxopentanoate + proton + Nicotinamide adenine dinucleotide phosphate - reduced | cytoplasm | 1.1.1.86 | ERR2221402.contigs.RAST.CDS.543 | -
2AHBUTI: (S)-2-Aceto-2-hydroxybutanoate isomerase | (S)-2-Aceto-2-hydroxybutanoate <=> (R)-3-Hydroxy-3-methyl-2-oxopentanoate | cytoplasm | 1.1.1.86, 5.4.99.3 | ERR2221402.contigs.RAST.CDS.543 | -
ACOADH2: acyl-CoA dehydrogenase (Isobutiryl-CoA) | 2 isobutyryl-CoA(4-) + O2 => 2 2-Methylprop-2-enoyl-CoA + 2 Water | cytoplasm | 1.3.8.1 | ERR2221402.contigs.RAST.CDS.3026 | -
DHAD1: dihydroxy-acid dehydratase (2,3-dihydroxy-3-methylbutanoate) | (R)-2,3-Dihydroxy-3-methylbutanoate => 3-methyl-2-oxobutanoate + Water | cytoplasm | 4.2.1.9 | ERR2221402.contigs.RAST.CDS.2970 or ERR2221402.contigs.RAST.CDS.546 | -
3MOBS: 3-methyl-2-oxobutanoate synthase | 3-Carboxy-3-hydroxy-4-methylpentanoate + Coenzyme A + proton <=> 3-methyl-2-oxobutanoate + Acetyl-CoA + Water | cytoplasm | 2.3.3.13, 4.1.3.12 | ERR2221402.contigs.RAST.CDS.880 | -
VALTA: Valine Transaminase | 2-Oxoglutarate + L-valine <=> 3-methyl-2-oxobutanoate + L-glutamate | cytoplasm | 2.6.1.42, 2.6.1.6 | ERR2221402.contigs.RAST.CDS.547 | -
VPAMTr: Valine-pyruvate aminotransferase, reversible | Pyruvate + L-valine <=> 3-methyl-2-oxobutanoate + L-alanine | cytoplasm | 2.6.1.66 | ERR2221402.contigs.RAST.CDS.666 | -
ILETA: Isoleucine Transaminase | 2-Oxoglutarate + L-isoleucine <=> 3-methyl-2-oxopentanoate + L-glutamate | cytoplasm | 2.6.1.42 | ERR2221402.contigs.RAST.CDS.547 | -
OIVD3: 2-oxoisovalerate dehydrogenase (acylating; 3-methyl-2-oxopentanoate) | 3-methyl-2-oxopentanoate + Coenzyme A + Nicotinamide adenine dinucleotide => 2-methylbutanoyl-CoA(4-) + Carbon dioxide + Nicotinamide adenine dinucleotide - reduced | cytoplasm | 1.2.1.25 | - | -
ACOAD20: (S)-2-methylbutanoyl-CoA:oxygen 2,3-oxidoreductase | 2 2-methylbutanoyl-CoA(4-) + O2 => 2 2-methylcrotonoyl-CoA(4-) + 2 Water | cytoplasm | 1.3.8.1 | ERR2221402.contigs.RAST.CDS.3026 | -
LEUTA: Leucine Transaminase | 2-Oxoglutarate + L-leucine <=> 4-methyl-2-oxopentanoate + L-glutamate | cytoplasm | 2.6.1.42, 2.6.1.6, 2.6.1.67 | ERR2221402.contigs.RAST.CDS.547 | -
OIVD1r: 2-oxoisovalerate dehydrogenase (acylating; 4-methyl-2-oxopentaoate) | 4-methyl-2-oxopentanoate + Coenzyme A + Nicotinamide adenine dinucleotide <=> Carbon dioxide + Isovaleryl-CoA + Nicotinamide adenine dinucleotide - reduced | cytoplasm | 1.2.1.25 | - | -
DHAD2: Dihydroxy-acid dehydratase (2,3-dihydroxy-3-methylpentanoate) | (R)-2,3-Dihydroxy-3-methylpentanoate => 3-methyl-2-oxopentanoate + Water | cytoplasm | 4.2.1.9 | ERR2221402.contigs.RAST.CDS.546 or ERR2221402.contigs.RAST.CDS.2970 | -
HIBD: 3 hydroxyisobutyrate dehydrogenase | 3-hydroxy-2-methylpropanoate + Nicotinamide adenine dinucleotide => 2-methyl-3-oxopropanoate + proton + Nicotinamide adenine dinucleotide - reduced | cytoplasm | 1.1.1.31 | ERR2221402.contigs.RAST.CDS.446 or ERR2221402.contigs.RAST.CDS.393 | -
IPMDr: 3-isopropylmalate dehydrogenase (EC 1.1.1.85) | 3-Carboxy-2-hydroxy-4-methylpentanoate + Nicotinamide adenine dinucleotide <=> 3-Carboxy-4-methyl-2-oxopentanoate + proton + Nicotinamide adenine dinucleotide - reduced | cytoplasm | 1.1.1.85 | ERR2221402.contigs.RAST.CDS.881 | -
IPPMIa: 3-isopropylmalate dehydratase | 3-Carboxy-2-hydroxy-4-methylpentanoate <=> 2-Isopropylmaleate + Water | cytoplasm | 4.2.1.33 | ERR2221402.contigs.RAST.CDS.883 or ERR2221402.contigs.RAST.CDS.882 or (ERR2221402.contigs.RAST.CDS.882 and ERR2221402.contigs.RAST.CDS.883) | -
IPPMIb: 2-isopropylmalate hydratase | 2-Isopropylmaleate + Water <=> 3-Carboxy-3-hydroxy-4-methylpentanoate | cytoplasm | 4.2.1.33 | ERR2221402.contigs.RAST.CDS.883 or ERR2221402.contigs.RAST.CDS.882 or (ERR2221402.contigs.RAST.CDS.882 and ERR2221402.contigs.RAST.CDS.883) | -
KARA1: ketol-acid reductoisomerase (2,3-dihydroxy-3-methylbutanoate) | (R)-2,3-Dihydroxy-3-methylbutanoate + Nicotinamide adenine dinucleotide phosphate <=> (S)-2-Acetolactate + proton + Nicotinamide adenine dinucleotide phosphate - reduced | cytoplasm | 1.1.1.86 | ERR2221402.contigs.RAST.CDS.543 | -
ACLS_b: 2-Acetolactate pyruvate-lyase (carboxylating) | (S)-2-Acetolactate + Thiamine diphosphate <=> Hydroxy ethyl Thiamin diphosphate + Pyruvate | cytoplasm | 2.2.1.6 | ((ERR2221402.contigs.RAST.CDS.876 or ERR2221402.contigs.RAST.CDS.549) and (ERR2221402.contigs.RAST.CDS.875 or ERR2221402.contigs.RAST.CDS.548)) or ERR2221402.contigs.RAST.CDS.4042 | -
ACHBPL: (S)-2-Aceto-2-hydroxybutanoate pyruvate-lyase (carboxylating) | 2-Oxobutanoate + Hydroxy ethyl Thiamin diphosphate <=> (S)-2-Aceto-2-hydroxybutanoate + Thiamine diphosphate | cytoplasm | 2.2.1.6 | (ERR2221402.contigs.RAST.CDS.549 or ERR2221402.contigs.RAST.CDS.876) and (ERR2221402.contigs.RAST.CDS.875 or ERR2221402.contigs.RAST.CDS.548) | -
ACLS_a: pyruvatethiamin diphosphate acetaldehydetransferase | proton + Pyruvate + Thiamine diphosphate => Carbon dioxide + Hydroxy ethyl Thiamin diphosphate | cytoplasm | 2.2.1.6 | ERR2221402.contigs.RAST.CDS.1751 or ((ERR2221402.contigs.RAST.CDS.875 or ERR2221402.contigs.RAST.CDS.548) and (ERR2221402.contigs.RAST.CDS.876 or ERR2221402.contigs.RAST.CDS.549)) or ERR2221402.contigs.RAST.CDS.4042 or ERR2221402.contigs.RAST.CDS.838 | -
LPAMS: Lipoamide synthase | S-Acetyldihydrolipoamide + Thiamine diphosphate => Hydroxy ethyl Thiamin diphosphate + lipoamide | cytoplasm | 1.2.4.1 | ERR2221402.contigs.RAST.CDS.838 | -
ALACI: (S)-2-Acetolactate isomerase | (S)-2-Acetolactate <=> 2-Oxo-3-hydroxyisovalerate | cytoplasm | 5.4.99.3, 1.1.1.86 | ERR2221402.contigs.RAST.CDS.543 | -
KARA3: ketol-acid reductoisomerase (2,3-dihydroxy-3-methylbutanoate) | (R)-2,3-Dihydroxy-3-methylbutanoate + Nicotinamide adenine dinucleotide phosphate <=> 2-Oxo-3-hydroxyisovalerate + proton + Nicotinamide adenine dinucleotide phosphate - reduced | cytoplasm | 1.1.1.86 | ERR2221402.contigs.RAST.CDS.543 | -
MACCOAT: 2-Methylacetyl-CoA thiolase | 2-methylacetoacetyl-CoA(4-) + Coenzyme A => Acetyl-CoA + Propanoyl-CoA | cytoplasm | 2.3.1.16 | ERR2221402.contigs.RAST.CDS.2887 or ERR2221402.contigs.RAST.CDS.392 or ERR2221402.contigs.RAST.CDS.3450 or ERR2221402.contigs.RAST.CDS.447 | -
MMSAD2: methylmalonate-semialdehyde dehydrogenase (propanol) | Coenzyme A + Nicotinamide adenine dinucleotide + Propanal => proton + Nicotinamide adenine dinucleotide - reduced + Propanoyl-CoA | cytoplasm | 1.2.1.27 | ERR2221402.contigs.RAST.CDS.4121 | -

Genes: ERR2221402.contigs.RAST.CDS.543, ERR2221402.contigs.RAST.CDS.880, ERR2221402.contigs.RAST.CDS.549, ERR2221402.contigs.RAST.CDS.876, ERR2221402.contigs.RAST.CDS.875, ERR2221402.contigs.RAST.CDS.548, ERR2221402.contigs.RAST.CDS.1751, ERR2221402.contigs.RAST.CDS.4042, ERR2221402.contigs.RAST.CDS.838, ERR2221402.contigs.RAST.CDS.3026, ERR2221402.contigs.RAST.CDS.2970, ERR2221402.contigs.RAST.CDS.546, ERR2221402.contigs.RAST.CDS.446, ERR2221402.contigs.RAST.CDS.393, ERR2221402.contigs.RAST.CDS.547, ERR2221402.contigs.RAST.CDS.881, ERR2221402.contigs.RAST.CDS.883, ERR2221402.contigs.RAST.CDS.882, ERR2221402.contigs.RAST.CDS.2887, ERR2221402.contigs.RAST.CDS.392, ERR2221402.contigs.RAST.CDS.3450, ERR2221402.contigs.RAST.CDS.447, ERR2221402.contigs.RAST.CDS.4121, ERR2221402.contigs.RAST.CDS.666